# Protein biosynthesis > ribosome biogenesis > large ribosomal subunit (LSU) > LSU proteome > component *(eL21)

Organism: Solanum tuberosum
Source: MapMan bin assignment (Mercator4 v7, UniTato)

Genes assigned to this bin (2):
- Soltu.DM.10G026800
- Soltu.DM.10G028990

Identifier: 17.1.2.1.22
Parent bin: Protein biosynthesis > ribosome biogenesis > large ribosomal subunit (LSU) > LSU proteome
